Triacylglycerol degradation in Sapajus apella

Class: Glycerolipid metabolism. Proteins placed by automatic annotation (unreviewed entries).

Member: triacylglycerol lipase (EC 3.1.1.3); hormone-sensitive lipase (EC 3.1.1.79). Genes: LIPE (A0A6J3FIE3)
  a triacylglycerol + H2O = a diacylglycerol + a fatty acid + H(+) [RHEA:12044]
  1-(9Z-octadecenoyl)-glycerol + H2O = glycerol + (9Z)-octadecenoate + H(+) [RHEA:38487]
  1,2,3-tri-(9Z-octadecenoyl)-glycerol + H2O = di-(9Z)-octadecenoylglycerol + (9Z)-octadecenoate + H(+) [RHEA:38575]
  1,2-di-(9Z-octadecenoyl)-glycerol + (9Z)-octadecenoate + H(+) = 1,2,3-tri-(9Z-octadecenoyl)-glycerol + H2O [RHEA:38379]
  2-(9Z-octadecenoyl)-glycerol + H2O = glycerol + (9Z)-octadecenoate + H(+) [RHEA:38491]
  2-(5Z,8Z,11Z,14Z-eicosatetraenoyl)-glycerol + H2O = glycerol + (5Z,8Z,11Z,14Z)-eicosatetraenoate + H(+) [RHEA:26132]
  all-trans-retinyl hexadecanoate + H2O = all-trans-retinol + hexadecanoate + H(+) [RHEA:13933]
  1-O-hexadecyl-2-acetyl-sn-glycerol + H2O = 1-O-hexadecyl-sn-glycerol + acetate + H(+) [RHEA:38563]
  2,3-di-(9Z)-octadecenoyl-sn-glycerol + H2O = 2-(9Z-octadecenoyl)-glycerol + (9Z)-octadecenoate + H(+) [RHEA:38383]
  1,2-di-(9Z-octadecenoyl)-glycerol + H2O = 2-(9Z-octadecenoyl)-glycerol + (9Z)-octadecenoate + H(+) [RHEA:38659]
  cholesteryl (9Z-octadecenoate) + H2O = cholesterol + (9Z)-octadecenoate + H(+) [RHEA:33875]
  a monoacylglycerol + H2O = glycerol + a fatty acid + H(+) [RHEA:15245]
  1,2-di-(9Z-octadecenoyl)-glycerol + H2O = (9Z-octadecenoyl)-glycerol + (9Z)-octadecenoate + H(+) [RHEA:38455]
  1,3-di-(9Z-octadecenoyl)-glycerol + H2O = 1-(9Z-octadecenoyl)-glycerol + (9Z)-octadecenoate + H(+) [RHEA:39939]
  1,2-di-(9Z-octadecenoyl)-sn-glycerol + H2O = (9Z-octadecenoyl)-glycerol + (9Z)-octadecenoate + H(+) [RHEA:39935]
  a diacylglycerol + H2O = a monoacylglycerol + a fatty acid + H(+) [RHEA:32731]
Member: triacylglycerol lipase (EC 3.1.1.3); hormone-sensitive lipase (EC 3.1.1.79). Genes: LIPE (A0A6J3FI66)
  a triacylglycerol + H2O = a diacylglycerol + a fatty acid + H(+) [RHEA:12044]
  1-(9Z-octadecenoyl)-glycerol + H2O = glycerol + (9Z)-octadecenoate + H(+) [RHEA:38487]
  1,2,3-tri-(9Z-octadecenoyl)-glycerol + H2O = di-(9Z)-octadecenoylglycerol + (9Z)-octadecenoate + H(+) [RHEA:38575]
  1,2-di-(9Z-octadecenoyl)-glycerol + (9Z)-octadecenoate + H(+) = 1,2,3-tri-(9Z-octadecenoyl)-glycerol + H2O [RHEA:38379]
  2-(9Z-octadecenoyl)-glycerol + H2O = glycerol + (9Z)-octadecenoate + H(+) [RHEA:38491]
  2-(5Z,8Z,11Z,14Z-eicosatetraenoyl)-glycerol + H2O = glycerol + (5Z,8Z,11Z,14Z)-eicosatetraenoate + H(+) [RHEA:26132]
  2,3-di-(9Z)-octadecenoyl-sn-glycerol + H2O = 2-(9Z-octadecenoyl)-glycerol + (9Z)-octadecenoate + H(+) [RHEA:38383]
  1,2-di-(9Z-octadecenoyl)-glycerol + H2O = 2-(9Z-octadecenoyl)-glycerol + (9Z)-octadecenoate + H(+) [RHEA:38659]
  1,2-di-(9Z-octadecenoyl)-sn-glycerol + H2O = (9Z-octadecenoyl)-glycerol + (9Z)-octadecenoate + H(+) [RHEA:39935]
  1,2-di-(9Z-octadecenoyl)-glycerol + H2O = (9Z-octadecenoyl)-glycerol + (9Z)-octadecenoate + H(+) [RHEA:38455]
  all-trans-retinyl hexadecanoate + H2O = all-trans-retinol + hexadecanoate + H(+) [RHEA:13933]
  cholesteryl (9Z-octadecenoate) + H2O = cholesterol + (9Z)-octadecenoate + H(+) [RHEA:33875]
  a diacylglycerol + H2O = a monoacylglycerol + a fatty acid + H(+) [RHEA:32731]
  1,3-di-(9Z-octadecenoyl)-glycerol + H2O = 1-(9Z-octadecenoyl)-glycerol + (9Z)-octadecenoate + H(+) [RHEA:39939]
  a monoacylglycerol + H2O = glycerol + a fatty acid + H(+) [RHEA:15245]
  1-O-hexadecyl-2-acetyl-sn-glycerol + H2O = 1-O-hexadecyl-sn-glycerol + acetate + H(+) [RHEA:38563]
Member: triacylglycerol lipase (EC 3.1.1.3); hormone-sensitive lipase (EC 3.1.1.79). Genes: LIPE (A0A6J3FH87)
  a triacylglycerol + H2O = a diacylglycerol + a fatty acid + H(+) [RHEA:12044]
  1-(9Z-octadecenoyl)-glycerol + H2O = glycerol + (9Z)-octadecenoate + H(+) [RHEA:38487]
  1,2,3-tri-(9Z-octadecenoyl)-glycerol + H2O = di-(9Z)-octadecenoylglycerol + (9Z)-octadecenoate + H(+) [RHEA:38575]
  1,2-di-(9Z-octadecenoyl)-glycerol + (9Z)-octadecenoate + H(+) = 1,2,3-tri-(9Z-octadecenoyl)-glycerol + H2O [RHEA:38379]
  2-(9Z-octadecenoyl)-glycerol + H2O = glycerol + (9Z)-octadecenoate + H(+) [RHEA:38491]
  2-(5Z,8Z,11Z,14Z-eicosatetraenoyl)-glycerol + H2O = glycerol + (5Z,8Z,11Z,14Z)-eicosatetraenoate + H(+) [RHEA:26132]
  1,3-di-(9Z-octadecenoyl)-glycerol + H2O = 1-(9Z-octadecenoyl)-glycerol + (9Z)-octadecenoate + H(+) [RHEA:39939]
  2,3-di-(9Z)-octadecenoyl-sn-glycerol + H2O = 2-(9Z-octadecenoyl)-glycerol + (9Z)-octadecenoate + H(+) [RHEA:38383]
  1,2-di-(9Z-octadecenoyl)-glycerol + H2O = 2-(9Z-octadecenoyl)-glycerol + (9Z)-octadecenoate + H(+) [RHEA:38659]
  a diacylglycerol + H2O = a monoacylglycerol + a fatty acid + H(+) [RHEA:32731]
  1,2-di-(9Z-octadecenoyl)-sn-glycerol + H2O = (9Z-octadecenoyl)-glycerol + (9Z)-octadecenoate + H(+) [RHEA:39935]
  1,2-di-(9Z-octadecenoyl)-glycerol + H2O = (9Z-octadecenoyl)-glycerol + (9Z)-octadecenoate + H(+) [RHEA:38455]
  cholesteryl (9Z-octadecenoate) + H2O = cholesterol + (9Z)-octadecenoate + H(+) [RHEA:33875]
  all-trans-retinyl hexadecanoate + H2O = all-trans-retinol + hexadecanoate + H(+) [RHEA:13933]
  a monoacylglycerol + H2O = glycerol + a fatty acid + H(+) [RHEA:15245]
  1-O-hexadecyl-2-acetyl-sn-glycerol + H2O = 1-O-hexadecyl-sn-glycerol + acetate + H(+) [RHEA:38563]
Member: triacylglycerol lipase (EC 3.1.1.3); hormone-sensitive lipase (EC 3.1.1.79). Genes: LIPE (A0A6J3FHP4)
  a triacylglycerol + H2O = a diacylglycerol + a fatty acid + H(+) [RHEA:12044]
  1-(9Z-octadecenoyl)-glycerol + H2O = glycerol + (9Z)-octadecenoate + H(+) [RHEA:38487]
  1,2,3-tri-(9Z-octadecenoyl)-glycerol + H2O = di-(9Z)-octadecenoylglycerol + (9Z)-octadecenoate + H(+) [RHEA:38575]
  2-(9Z-octadecenoyl)-glycerol + H2O = glycerol + (9Z)-octadecenoate + H(+) [RHEA:38491]
  1,2-di-(9Z-octadecenoyl)-glycerol + (9Z)-octadecenoate + H(+) = 1,2,3-tri-(9Z-octadecenoyl)-glycerol + H2O [RHEA:38379]
  2-(5Z,8Z,11Z,14Z-eicosatetraenoyl)-glycerol + H2O = glycerol + (5Z,8Z,11Z,14Z)-eicosatetraenoate + H(+) [RHEA:26132]
  a monoacylglycerol + H2O = glycerol + a fatty acid + H(+) [RHEA:15245]
  a diacylglycerol + H2O = a monoacylglycerol + a fatty acid + H(+) [RHEA:32731]
  2,3-di-(9Z)-octadecenoyl-sn-glycerol + H2O = 2-(9Z-octadecenoyl)-glycerol + (9Z)-octadecenoate + H(+) [RHEA:38383]
  1,2-di-(9Z-octadecenoyl)-glycerol + H2O = 2-(9Z-octadecenoyl)-glycerol + (9Z)-octadecenoate + H(+) [RHEA:38659]
  1,2-di-(9Z-octadecenoyl)-glycerol + H2O = (9Z-octadecenoyl)-glycerol + (9Z)-octadecenoate + H(+) [RHEA:38455]
  1,2-di-(9Z-octadecenoyl)-sn-glycerol + H2O = (9Z-octadecenoyl)-glycerol + (9Z)-octadecenoate + H(+) [RHEA:39935]
  1,3-di-(9Z-octadecenoyl)-glycerol + H2O = 1-(9Z-octadecenoyl)-glycerol + (9Z)-octadecenoate + H(+) [RHEA:39939]
  all-trans-retinyl hexadecanoate + H2O = all-trans-retinol + hexadecanoate + H(+) [RHEA:13933]
  1-O-hexadecyl-2-acetyl-sn-glycerol + H2O = 1-O-hexadecyl-sn-glycerol + acetate + H(+) [RHEA:38563]
  cholesteryl (9Z-octadecenoate) + H2O = cholesterol + (9Z)-octadecenoate + H(+) [RHEA:33875]
Member: triacylglycerol lipase (EC 3.1.1.3); hormone-sensitive lipase (EC 3.1.1.79). Genes: LIPE (A0A6J3FHN7)
  a triacylglycerol + H2O = a diacylglycerol + a fatty acid + H(+) [RHEA:12044]
  1-(9Z-octadecenoyl)-glycerol + H2O = glycerol + (9Z)-octadecenoate + H(+) [RHEA:38487]
  1,2,3-tri-(9Z-octadecenoyl)-glycerol + H2O = di-(9Z)-octadecenoylglycerol + (9Z)-octadecenoate + H(+) [RHEA:38575]
  2-(9Z-octadecenoyl)-glycerol + H2O = glycerol + (9Z)-octadecenoate + H(+) [RHEA:38491]
  1,2-di-(9Z-octadecenoyl)-glycerol + (9Z)-octadecenoate + H(+) = 1,2,3-tri-(9Z-octadecenoyl)-glycerol + H2O [RHEA:38379]
  2-(5Z,8Z,11Z,14Z-eicosatetraenoyl)-glycerol + H2O = glycerol + (5Z,8Z,11Z,14Z)-eicosatetraenoate + H(+) [RHEA:26132]
  a monoacylglycerol + H2O = glycerol + a fatty acid + H(+) [RHEA:15245]
  1,2-di-(9Z-octadecenoyl)-sn-glycerol + H2O = (9Z-octadecenoyl)-glycerol + (9Z)-octadecenoate + H(+) [RHEA:39935]
  2,3-di-(9Z)-octadecenoyl-sn-glycerol + H2O = 2-(9Z-octadecenoyl)-glycerol + (9Z)-octadecenoate + H(+) [RHEA:38383]
  1,2-di-(9Z-octadecenoyl)-glycerol + H2O = 2-(9Z-octadecenoyl)-glycerol + (9Z)-octadecenoate + H(+) [RHEA:38659]
  cholesteryl (9Z-octadecenoate) + H2O = cholesterol + (9Z)-octadecenoate + H(+) [RHEA:33875]
  1,3-di-(9Z-octadecenoyl)-glycerol + H2O = 1-(9Z-octadecenoyl)-glycerol + (9Z)-octadecenoate + H(+) [RHEA:39939]
  1,2-di-(9Z-octadecenoyl)-glycerol + H2O = (9Z-octadecenoyl)-glycerol + (9Z)-octadecenoate + H(+) [RHEA:38455]
  all-trans-retinyl hexadecanoate + H2O = all-trans-retinol + hexadecanoate + H(+) [RHEA:13933]
  1-O-hexadecyl-2-acetyl-sn-glycerol + H2O = 1-O-hexadecyl-sn-glycerol + acetate + H(+) [RHEA:38563]
  a diacylglycerol + H2O = a monoacylglycerol + a fatty acid + H(+) [RHEA:32731]
Member: triacylglycerol lipase (EC 3.1.1.3); hormone-sensitive lipase (EC 3.1.1.79). Genes: LIPE (A0A6J3FID8)
  a triacylglycerol + H2O = a diacylglycerol + a fatty acid + H(+) [RHEA:12044]
  1-(9Z-octadecenoyl)-glycerol + H2O = glycerol + (9Z)-octadecenoate + H(+) [RHEA:38487]
  1,2,3-tri-(9Z-octadecenoyl)-glycerol + H2O = di-(9Z)-octadecenoylglycerol + (9Z)-octadecenoate + H(+) [RHEA:38575]
  2-(9Z-octadecenoyl)-glycerol + H2O = glycerol + (9Z)-octadecenoate + H(+) [RHEA:38491]
  1,2-di-(9Z-octadecenoyl)-glycerol + (9Z)-octadecenoate + H(+) = 1,2,3-tri-(9Z-octadecenoyl)-glycerol + H2O [RHEA:38379]
  2-(5Z,8Z,11Z,14Z-eicosatetraenoyl)-glycerol + H2O = glycerol + (5Z,8Z,11Z,14Z)-eicosatetraenoate + H(+) [RHEA:26132]
  a diacylglycerol + H2O = a monoacylglycerol + a fatty acid + H(+) [RHEA:32731]
  a monoacylglycerol + H2O = glycerol + a fatty acid + H(+) [RHEA:15245]
  all-trans-retinyl hexadecanoate + H2O = all-trans-retinol + hexadecanoate + H(+) [RHEA:13933]
  1-O-hexadecyl-2-acetyl-sn-glycerol + H2O = 1-O-hexadecyl-sn-glycerol + acetate + H(+) [RHEA:38563]
  1,3-di-(9Z-octadecenoyl)-glycerol + H2O = 1-(9Z-octadecenoyl)-glycerol + (9Z)-octadecenoate + H(+) [RHEA:39939]
  1,2-di-(9Z-octadecenoyl)-sn-glycerol + H2O = (9Z-octadecenoyl)-glycerol + (9Z)-octadecenoate + H(+) [RHEA:39935]
  cholesteryl (9Z-octadecenoate) + H2O = cholesterol + (9Z)-octadecenoate + H(+) [RHEA:33875]
  2,3-di-(9Z)-octadecenoyl-sn-glycerol + H2O = 2-(9Z-octadecenoyl)-glycerol + (9Z)-octadecenoate + H(+) [RHEA:38383]
  1,2-di-(9Z-octadecenoyl)-glycerol + H2O = 2-(9Z-octadecenoyl)-glycerol + (9Z)-octadecenoate + H(+) [RHEA:38659]
  1,2-di-(9Z-octadecenoyl)-glycerol + H2O = (9Z-octadecenoyl)-glycerol + (9Z)-octadecenoate + H(+) [RHEA:38455]
Member: triacylglycerol lipase (EC 3.1.1.3); hormone-sensitive lipase (EC 3.1.1.79). Genes: LIPE (A0A6J3FHD7)
  a triacylglycerol + H2O = a diacylglycerol + a fatty acid + H(+) [RHEA:12044]
  1-(9Z-octadecenoyl)-glycerol + H2O = glycerol + (9Z)-octadecenoate + H(+) [RHEA:38487]
  1,2,3-tri-(9Z-octadecenoyl)-glycerol + H2O = di-(9Z)-octadecenoylglycerol + (9Z)-octadecenoate + H(+) [RHEA:38575]
  2-(9Z-octadecenoyl)-glycerol + H2O = glycerol + (9Z)-octadecenoate + H(+) [RHEA:38491]
  1,2-di-(9Z-octadecenoyl)-glycerol + (9Z)-octadecenoate + H(+) = 1,2,3-tri-(9Z-octadecenoyl)-glycerol + H2O [RHEA:38379]
  2-(5Z,8Z,11Z,14Z-eicosatetraenoyl)-glycerol + H2O = glycerol + (5Z,8Z,11Z,14Z)-eicosatetraenoate + H(+) [RHEA:26132]
  1,3-di-(9Z-octadecenoyl)-glycerol + H2O = 1-(9Z-octadecenoyl)-glycerol + (9Z)-octadecenoate + H(+) [RHEA:39939]
  1,2-di-(9Z-octadecenoyl)-sn-glycerol + H2O = (9Z-octadecenoyl)-glycerol + (9Z)-octadecenoate + H(+) [RHEA:39935]
  1,2-di-(9Z-octadecenoyl)-glycerol + H2O = (9Z-octadecenoyl)-glycerol + (9Z)-octadecenoate + H(+) [RHEA:38455]
  a diacylglycerol + H2O = a monoacylglycerol + a fatty acid + H(+) [RHEA:32731]
  all-trans-retinyl hexadecanoate + H2O = all-trans-retinol + hexadecanoate + H(+) [RHEA:13933]
  cholesteryl (9Z-octadecenoate) + H2O = cholesterol + (9Z)-octadecenoate + H(+) [RHEA:33875]
  2,3-di-(9Z)-octadecenoyl-sn-glycerol + H2O = 2-(9Z-octadecenoyl)-glycerol + (9Z)-octadecenoate + H(+) [RHEA:38383]
  1,2-di-(9Z-octadecenoyl)-glycerol + H2O = 2-(9Z-octadecenoyl)-glycerol + (9Z)-octadecenoate + H(+) [RHEA:38659]
  a monoacylglycerol + H2O = glycerol + a fatty acid + H(+) [RHEA:15245]
  1-O-hexadecyl-2-acetyl-sn-glycerol + H2O = 1-O-hexadecyl-sn-glycerol + acetate + H(+) [RHEA:38563]
